Organism: Petunia axillaris
Source: MapMan bin assignment (PLAZA 5.0)

Genes assigned to this bin (2):
- Peaxi162Scf00811g00452
- Peaxi162Scf00254g00147

MapMan bin: Photosynthesis > photorespiration > phosphoglycolate phosphatase
Identifier: 1.3.1
Parent bin: Photosynthesis > photorespiration
